Oxidative phosphorylation in Pipistrellus kuhlii

Class: Energy metabolism. Proteins placed by automatic annotation (unreviewed entries).

Member: cytochrome-c oxidase (EC 7.1.1.9). Genes: COI (I7HJM4)
  4 Fe(II)-[cytochrome c] + O2 + 8 H(+)(in) = 4 Fe(III)-[cytochrome c] + 2 H2O + 4 H(+)(out) [RHEA:11436]
Other members. Genes: mPipKuh1_003206 (A0A7J7RTC0), mPipKuh1_003207 (A0A7J7SFP4), mPipKuh1_003196 (A0A7J7T2A9), mPipKuh1_003195 (A0A7J7UFL7), mPipKuh1_003191 (A0A7J7UZN3), mPipKuh1_003204 (A0A7J7V5Z3), mPipKuh1_003198 (A0A7J7VMM0), mPipKuh1_003192 (A0A7J7Y7U1), mPipKuh1_003205 (A0A7J7YVT1), mPipKuh1_003193 (A0A7J8AYL5), mPipKuh1_003202 (A0A7J8AYY4), mPipKuh1_003203 (A0A7J8AZM5)
